D-glycero-D-manno-heptose 7-phosphate biosynthesis in Veillonella tobetsuensis

Class: Carbohydrate biosynthesis. Proteins placed by automatic annotation (unreviewed entries).

Sub-pathway: D-glycero-alpha-D-manno-heptose 7-phosphate and D-glycero-beta-D-manno-heptose 7-phosphate from sedoheptulose 7-phosphate
Step 1 of 1: D-sedoheptulose-7-phosphate isomerase (EC 5.3.1.28). Genes: gmhA (PAGU1579_07300, A0A480B669)
  2 D-sedoheptulose 7-phosphate = D-glycero-alpha-D-manno-heptose 7-phosphate + D-glycero-beta-D-manno-heptose 7-phosphate [RHEA:27489]
